Clusters of the STRING functional association network
Organism: Pyrobaculum arsenaticum DSM 13514

Mostly uncharacterized, incl. Mechanosensitive ion channel, and Gas vesicle: PARS_RS01130, PARS_RS01135, PARS_RS01455, PARS_RS02600, PARS_RS02605, PARS_RS03010, PARS_RS03015, PARS_RS03020, PARS_RS03025, PARS_RS03030, PARS_RS03035, PARS_RS03055, PARS_RS03060, PARS_RS05880, PARS_RS05885, PARS_RS06855, PARS_RS06865, PARS_RS06870, PARS_RS07190, PARS_RS07195, PARS_RS07280, PARS_RS07420, PARS_RS09095, PARS_RS09100, PARS_RS09105, PARS_RS09685, PARS_RS09690, PARS_RS09700, PARS_RS10130, PARS_RS10385, PARS_RS10530, PARS_RS10535, PARS_RS10545, PARS_RS10550, PARS_RS10945, PARS_RS10950, PARS_RS10955, PARS_RS10960, PARS_RS10965, PARS_RS10975, PARS_RS11255, PARS_RS11260, PARS_RS11270, PARS_RS11275, PARS_RS11280, PARS_RS11345, PARS_RS11350, PARS_RS11355, PARS_RS11365
Mostly uncharacterized, incl. Gas vesicle, and Haloacid dehalogenase-like hydrolase: PARS_RS01130, PARS_RS01135, PARS_RS01455, PARS_RS02600, PARS_RS02605, PARS_RS03055, PARS_RS03060, PARS_RS05880, PARS_RS05885, PARS_RS06855, PARS_RS06865, PARS_RS06870, PARS_RS07190, PARS_RS07195, PARS_RS07280, PARS_RS07420, PARS_RS09095, PARS_RS09100, PARS_RS09685, PARS_RS09690, PARS_RS09700, PARS_RS10130, PARS_RS10385, PARS_RS10945, PARS_RS10950, PARS_RS10955, PARS_RS10960, PARS_RS10965, PARS_RS10975, PARS_RS11255, PARS_RS11260, PARS_RS11270, PARS_RS11275, PARS_RS11280, PARS_RS11345, PARS_RS11350, PARS_RS11355, PARS_RS11365
Mostly uncharacterized, incl. Gas vesicle, and Metallo-dependent phosphatase-like: PARS_RS01455, PARS_RS03055, PARS_RS03060, PARS_RS05880, PARS_RS05885, PARS_RS06855, PARS_RS06865, PARS_RS06870, PARS_RS07190, PARS_RS07195, PARS_RS07280, PARS_RS07420, PARS_RS09095, PARS_RS09100, PARS_RS09685, PARS_RS09690, PARS_RS09700, PARS_RS10385, PARS_RS10945, PARS_RS10950, PARS_RS10955, PARS_RS10960, PARS_RS10965, PARS_RS10975, PARS_RS11255, PARS_RS11260, PARS_RS11270, PARS_RS11275, PARS_RS11280
Mostly uncharacterized, incl. Gas vesicle, and HAS barrel domain: PARS_RS01455, PARS_RS03055, PARS_RS03060, PARS_RS05880, PARS_RS05885, PARS_RS06855, PARS_RS06865, PARS_RS06870, PARS_RS07190, PARS_RS07195, PARS_RS07280, PARS_RS07420, PARS_RS09095, PARS_RS09100, PARS_RS09685, PARS_RS09690, PARS_RS09700, PARS_RS10385, PARS_RS10945, PARS_RS10950, PARS_RS10955, PARS_RS10960, PARS_RS10965, PARS_RS10975
Mixed, incl. Gas vesicle, and Base-excision repair: PARS_RS01455, PARS_RS03055, PARS_RS03060, PARS_RS07280, PARS_RS07420, PARS_RS09095, PARS_RS09100, PARS_RS09685, PARS_RS09690, PARS_RS09700, PARS_RS10385, PARS_RS10945, PARS_RS10950, PARS_RS10955, PARS_RS10960, PARS_RS10965, PARS_RS10975
Mixed, incl. Rhythmic process, and Base-excision repair: PARS_RS01455, PARS_RS03055, PARS_RS03060, PARS_RS07280, PARS_RS07420, PARS_RS09095, PARS_RS09100, PARS_RS09685, PARS_RS09690, PARS_RS09700, PARS_RS10385
Mixed, incl. Rhythmic process, and FeoB-type guanine nucleotide-binding (G) domain: PARS_RS01455, PARS_RS07280, PARS_RS07420, PARS_RS09095, PARS_RS09100, PARS_RS10385
Nitrotoluene degradation: pyk, PARS_RS00980, PARS_RS00985, PARS_RS00990, porB, PARS_RS08625, PARS_RS08630, PARS_RS08635, PARS_RS11540, PARS_RS11545, PARS_RS11550
Mixed, incl. Queuine tRNA-ribosyltransferase-like, and Metal-dependent hydrolase: PARS_RS10945, PARS_RS10950, PARS_RS10955, PARS_RS10960, PARS_RS10965, PARS_RS10975
Mixed, incl. HAS barrel domain, and Peptidyl-histidine modification: PARS_RS06855, PARS_RS06865, PARS_RS06870, PARS_RS07190, PARS_RS07195
Pyruvate: pyk, PARS_RS00980, PARS_RS00985, PARS_RS00990, porB
Mixed, incl. Vesicle-mediated transport, and Proteasome assembly chaperone 2: PARS_RS11255, PARS_RS11260, PARS_RS11270, PARS_RS11275, PARS_RS11280
Mixed, incl. Haloacid dehalogenase-like hydrolase, and Thioesterase domain: PARS_RS02600, PARS_RS02605, PARS_RS10130, PARS_RS11345, PARS_RS11350, PARS_RS11355, PARS_RS11365
Mixed, incl. Mechanosensitive ion channel activity, and Trehalose-phosphatase: PARS_RS03010, PARS_RS03015, PARS_RS03020, PARS_RS03025, PARS_RS03030, PARS_RS03035, PARS_RS09105
Mostly uncharacterized, incl. UPF0759 superfamily, and EamA domain: PARS_RS00130, PARS_RS01825, PARS_RS02335, PARS_RS03365, PARS_RS03370, PARS_RS03375, PARS_RS03380, PARS_RS05250, PARS_RS05255, PARS_RS05260, PARS_RS05265, PARS_RS05330, PARS_RS05335, PARS_RS05440, PARS_RS08460, PARS_RS08465, PARS_RS08470, ahcY, PARS_RS08755, PARS_RS09285, PARS_RS09290, PARS_RS09300, PARS_RS09555, PARS_RS10085, PARS_RS10205, PARS_RS10220, PARS_RS10225, PARS_RS10230, PARS_RS10235, PARS_RS10445, PARS_RS10895, PARS_RS11090
Mostly uncharacterized, incl. EamA domain, and Glycosyltransferase 2-like: PARS_RS00130, PARS_RS01825, PARS_RS02335, PARS_RS03365, PARS_RS03370, PARS_RS03375, PARS_RS03380, PARS_RS05250, PARS_RS05255, PARS_RS05260, PARS_RS05265, PARS_RS05330, PARS_RS05335, PARS_RS05440, PARS_RS08755, PARS_RS09555, PARS_RS10085, PARS_RS10205, PARS_RS10230, PARS_RS10235, PARS_RS10445, PARS_RS10895, PARS_RS11090
Mixed, incl. Glycosyltransferase 2-like, and Lipoprotein: PARS_RS00130, PARS_RS01825, PARS_RS02335, PARS_RS05330, PARS_RS05335, PARS_RS05440, PARS_RS08755, PARS_RS09555, PARS_RS10085, PARS_RS10205, PARS_RS10230, PARS_RS10235, PARS_RS10445, PARS_RS10895, PARS_RS11090
Mixed, incl. Glycosyltransferase 2-like, and Thiaminase-2/PQQC: PARS_RS01825, PARS_RS02335, PARS_RS05440, PARS_RS08755, PARS_RS10085, PARS_RS10895, PARS_RS11090
Mixed, incl. UPF0759 superfamily, and Metallo-beta-lactamase superfamily: PARS_RS00130, PARS_RS05330, PARS_RS05335, PARS_RS09555, PARS_RS10205, PARS_RS10445
Mixed, incl. B3/4 domain, and S-adenosylmethionine cycle: PARS_RS08460, PARS_RS08465, PARS_RS08470, ahcY, PARS_RS09290
Mostly uncharacterized, incl. Transcription regulator AsnC/Lrp, ligand binding domain, and DNA modification: PARS_RS01055, PARS_RS01430, PARS_RS01435, PARS_RS01440, PARS_RS01940, PARS_RS01945, PARS_RS01950, PARS_RS01955, PARS_RS01960, PARS_RS01965, PARS_RS01970, PARS_RS01975, PARS_RS01980, PARS_RS01985, PARS_RS02555, PARS_RS03195, PARS_RS03200, PARS_RS03205, PARS_RS06305, PARS_RS06310, PARS_RS06315, PARS_RS07165, tsaA, PARS_RS07175, PARS_RS07180, PARS_RS09360, PARS_RS09365, PARS_RS09370, PARS_RS09375, PARS_RS11715, PARS_RS11720
Mostly uncharacterized, incl. Transcription regulator AsnC/Lrp, ligand binding domain, and YaeB-like: PARS_RS01055, PARS_RS01430, PARS_RS01435, PARS_RS01440, PARS_RS02555, PARS_RS03195, PARS_RS03200, PARS_RS03205, PARS_RS07165, tsaA, PARS_RS07175, PARS_RS07180, PARS_RS09360, PARS_RS09365, PARS_RS09370, PARS_RS09375, PARS_RS11715, PARS_RS11720
Mostly uncharacterized, incl. YaeB-like, and Citrate transporter-like domain: PARS_RS01055, PARS_RS01430, PARS_RS01435, PARS_RS01440, PARS_RS02555, PARS_RS07165, tsaA, PARS_RS07175, PARS_RS07180, PARS_RS11715, PARS_RS11720
Mixed, incl. Cellular cation homeostasis, and DNA modification: PARS_RS01055, PARS_RS01430, PARS_RS01435, PARS_RS01440, PARS_RS02555
Mixed, incl. Twin-arginine translocation pathway, signal sequence, and AAA domain: PARS_RS01940, PARS_RS01945, PARS_RS01950, PARS_RS01955, PARS_RS01960, PARS_RS01965, PARS_RS01970, PARS_RS01975, PARS_RS01980, PARS_RS01985
Mixed, incl. 4Fe-4S binding domain, and TorD-like superfamily: PARS_RS01955, PARS_RS01960, PARS_RS01965, PARS_RS01970, PARS_RS01975
Mixed, incl. Lysine biosynthesis, and Protein-containing complex assembly: PARS_RS00750, lysX, PARS_RS03390, PARS_RS03395, PARS_RS03400, PARS_RS04535, PARS_RS04540, PARS_RS04550, PARS_RS06055, PARS_RS07080, PARS_RS07085, PARS_RS07090, PARS_RS07680, PARS_RS07685, PARS_RS07690, PARS_RS07700, PARS_RS12485, PARS_RS07715, PARS_RS07720, alaXM, PARS_RS07735, PARS_RS09930, PARS_RS09935, PARS_RS09940
Mixed, incl. Lysine biosynthesis, and alanyl-tRNA aminoacylation: PARS_RS00750, lysX, PARS_RS07680, PARS_RS07685, PARS_RS07690, PARS_RS07700, PARS_RS12485, PARS_RS07715, PARS_RS07720, alaXM, PARS_RS07735
Mixed, incl. alanyl-tRNA aminoacylation, and Antiporter activity: PARS_RS07700, PARS_RS12485, PARS_RS07715, alaXM, PARS_RS07735
Mixed, incl. Cytochrome C biogenesis protein transmembrane region, and Ketone catabolic process: PARS_RS03390, PARS_RS03395, PARS_RS03400, PARS_RS06055, PARS_RS09930, PARS_RS09935, PARS_RS09940
Mostly uncharacterized, incl. Peptidase M20, and Archaeal Nre, C-terminal: vapC, Pars_0393, PARS_RS02000, PARS_RS03965, PARS_RS03970, PARS_RS03975, PARS_RS07770, PARS_RS07775, dtdA, PARS_RS07785, PARS_RS07790
Mixed, incl. Peptidase M20, and Diphosphotransferase activity: PARS_RS03970, PARS_RS07770, PARS_RS07775, dtdA, PARS_RS07785, PARS_RS07790
Mixed, incl. Glutathione metabolism, and MFS transporter superfamily: PARS_RS08920, PARS_RS08925, PARS_RS08930, PARS_RS08935, PARS_RS08940, PARS_RS08950, pus10, PARS_RS08965, Pars_1774, PARS_RS08970, PARS_RS08975, PARS_RS10785, PARS_RS10790
Mixed, incl. tRNA (pseudouridine(54)-N(1))-methyltransferase, TrmY, and Sugar (and other) transporter: PARS_RS08920, PARS_RS08925, PARS_RS08930, PARS_RS08935, PARS_RS08940, PARS_RS08950, pus10
Mixed, incl. Glycerophospholipid metabolism, and Transcription by RNA polymerase II: PARS_RS03730, PARS_RS03735, PARS_RS03745, PARS_RS03760, secG, PARS_RS09060, PARS_RS09065, PARS_RS10000, PARS_RS11725, PARS_RS11730, carS, PARS_RS11915, pth2
Mixed, incl. Glycerophospholipid metabolism, and Transcription by RNA polymerase II: PARS_RS03730, PARS_RS03735, PARS_RS03745, PARS_RS03760, PARS_RS09060, PARS_RS09065
Valine, leucine and isoleucine biosynthesis: ilvA, ilvE, ilvC, PARS_RS08700, ilvB, leuC, lysS, leuD, PARS_RS10455, PARS_RS10460, cimA, PARS_RS11490, ilvD
Mixed, incl. Cytidylyltransferase activity, and Carboxylic ester hydrolase activity: PARS_RS11725, PARS_RS11730, carS, PARS_RS11915, pth2
Mixed, incl. tRNA methyltransferase activity, and Monosaccharide catabolic process: PARS_RS04045, pgsA, PARS_RS04055, PARS_RS04070, PARS_RS04075, PARS_RS04085, hjc, PARS_RS04095, PARS_RS04100, PARS_RS04110, PARS_RS04115, PARS_RS04120, PARS_RS04130, PARS_RS04135
Mixed, incl. Monosaccharide catabolic process, and NurA domain: PARS_RS04110, PARS_RS04115, PARS_RS04120, PARS_RS04130, PARS_RS04135
